Acetyl-CoA biosynthesis in Otariodibacter oris

Class: Metabolic intermediate biosynthesis. Proteins placed by automatic annotation (unreviewed entries).

Sub-pathway: acetyl-CoA from acetate
Step 1 of 2: acetate kinase (EC 2.7.2.1). Genes: ackA (DES31_0543, A0A420XJA0)
  acetate + ATP = acetyl phosphate + ADP [RHEA:11352]
Step 2 of 2: phosphate acetyltransferase (EC 2.3.1.8). Genes: DES31_0544 (A0A420XIY2)
  acetyl-CoA + phosphate = acetyl phosphate + CoA [RHEA:19521]
